Arginine biosynthesis - Phascolarctobacterium faecium
KEGG pathway pfac00220
Organism: Phascolarctobacterium faecium (Prokaryotes > Bacteria > other Bacillota > Phascolarctobacterium)
Derived from the reference map by orthology, which does not show that the pathway is active here.
Class: Metabolism > Amino acid metabolism

Ornithine biosynthesis, glutamate => ornithine (module M00028, complete in this genome)
(1) L-Glutamate => N-Acetyl-L-glutamate. Acetyl-CoA + L-Glutamate <=> CoA + N-Acetyl-L-glutamate (R00259, EC 2.3.1.1). Catalysed by amino-acid N-acetyltransferase: argA (PFJ30894_01180); glutamate N-acetyltransferase / amino-acid N-acetyltransferase: argJ (PFJ30894_02125).
(2) N-Acetyl-L-glutamate => N-Acetyl-L-glutamate 5-phosphate. ATP + N-Acetyl-L-glutamate <=> ADP + N-Acetyl-L-glutamate 5-phosphate (R02649, EC 2.7.2.8). Catalysed by acetylglutamate kinase: argB (PFJ30894_02124).
(3) N-Acetyl-L-glutamate 5-phosphate => N-Acetyl-L-glutamate 5-semialdehyde. N-Acetyl-L-glutamate 5-semialdehyde + Orthophosphate + NADP+ <=> N-Acetyl-L-glutamate 5-phosphate + NADPH + H+ (R03443, EC 1.2.1.38). Catalysed by N-acetyl-gamma-glutamyl-phosphate reductase: argC (PFJ30894_02126).
(4) N-Acetyl-L-glutamate 5-semialdehyde => N-Acetylornithine. N-Acetylornithine + 2-Oxoglutarate <=> N-Acetyl-L-glutamate 5-semialdehyde + L-Glutamate (R02283, EC 2.6.1.11). Catalysed by acetylornithine/N-succinyldiaminopimelate aminotransferase: argD (PFJ30894_02123).
(5) N-Acetylornithine <=> L-Ornithine. N-Acetylornithine + L-Glutamate <=> L-Ornithine + N-Acetyl-L-glutamate (R02282, EC 2.3.1.35). Catalysed by glutamate N-acetyltransferase / amino-acid N-acetyltransferase: argJ.

Arginine biosynthesis, ornithine => arginine (module M00844, complete in this genome)
(1) Carbamoyl phosphate + L-Ornithine => L-Citrulline. Carbamoyl phosphate + L-Ornithine <=> Orthophosphate + L-Citrulline (R01398, EC 2.1.3.3). Catalysed by ornithine carbamoyltransferase: argF (PFJ30894_02122).
(2) L-Citrulline + L-Aspartate => N-(L-Arginino)succinate. ATP + L-Citrulline + L-Aspartate <=> AMP + Diphosphate + N-(L-Arginino)succinate (R01954, EC 6.3.4.5). Catalysed by argininosuccinate synthase: argG (PFJ30894_02121).
(3) N-(L-Arginino)succinate => L-Arginine + Fumarate. N-(L-Arginino)succinate <=> Fumarate + L-Arginine (R01086, EC 4.3.2.1). Catalysed by argininosuccinate lyase: argH1 (PFJ30894_02120).

Ornithine-ammonia cycle (module M00978, partly present)
(1) Ammonia => L-Glutamine. ATP + L-Glutamate + Ammonia <=> ADP + Orthophosphate + L-Glutamine (R00253, EC 6.3.1.2). Catalysed by glutamine synthetase: glnA_1 (PFJ30894_00577), glnA_2 (PFJ30894_01142).
(2) L-Glutamine => Carbamoyl phosphate. 2 ATP + L-Glutamine + HCO3- + H2O <=> 2 ADP + Orthophosphate + L-Glutamate + Carbamoyl phosphate (R00575, EC 6.3.5.5). Catalysed by carbamoyl-phosphate synthase large subunit: carB (PFJ30894_01896); carbamoyl-phosphate synthase small subunit: carA (PFJ30894_01897).
(3) Carbamoyl phosphate => L-Citrulline. Reaction R01398 (argF), as in step 1 of module M00844.
(4) L-Citrulline => N-(L-Arginino)succinate. Reaction R01954 (argG), as in step 2 of module M00844.
(5) N-(L-Arginino)succinate => L-Arginine. Reaction R01086 (argH1), as in step 3 of module M00844.
(6) L-Arginine => CO2 + Ammonia. Reaction R13308. No gene is listed for this step.

Further reactions
L-Glutamate <=> Ammonia. L-Glutamate + NAD+ + H2O <=> 2-Oxoglutarate + Ammonia + NADH + H+ (R00243, EC 1.4.1.2). Catalysed by glutamate dehydrogenase: gdhA (PFJ30894_01013).
L-Glutamine => Ammonia. L-Glutamine + H2O <=> L-Glutamate + Ammonia (R00256, EC 6.3.5.5). Catalysed by carbamoyl-phosphate synthase large subunit: carB; carbamoyl-phosphate synthase small subunit: carA.
2-Oxoglutarate => L-Glutamate. L-Aspartate + 2-Oxoglutarate <=> Oxaloacetate + L-Glutamate (R00355, EC 2.6.1.1). Catalysed by aspartate aminotransferase: aspC_1 (PFJ30894_01276), PFJ30894_01510.

Modules complete in this genome
Ornithine biosynthesis, glutamate => ornithine (M00028)
Arginine biosynthesis, ornithine => arginine (M00844)
